SLBP
Organism: Homo sapiens
Evidence: text mining, prediction, high-throughput screens or automatic expansion of pathway diagrams; not curated as such by hand
Identifier: Q14493
Protein name: Histone RNA hairpin-binding protein

Text-mined or predicted regulation:
- CCNA2 (Cyclin-A2) acts on SLBP [Sparser; PMID 27773672]
- CSNK2A2 (Casein kinase II subunit alpha') acts on SLBP [NetworKIN; PMID 17570479]
- MAPK9 (Mitogen-activated protein kinase 9) acts on SLBP [NetworKIN; PMID 17570479]
- Transcription factors without a cited paper, each regulates transcription of SLBP: CEBPA, ETS1, FOS, FOXA1, FOXP1, GATA3, SPI1, TFAP2C, VDR, ZNF263 [PAZAR, DoRothEA confidence D]; CTCF [ARACNe-GTEx, PAZAR, DoRothEA confidence D]; E2F1 [ARACNe-GTEx, ENCODE-proximal, PAZAR, DoRothEA confidence D]; E2F4 [ENCODE-proximal, PAZAR, DoRothEA confidence D]; E2F6, PAX5 [ENCODE-proximal]
- Phosphorylation at Thr61 by CDK1 [Sparser; PMID 27773672]; CCNA2 [Sparser; PMID 27773672]; CSNK2A2 [KEA; PMID 17570479]
- Phosphorylation at Thr62 by MAPK9 [KEA; PMID 17570479]